Organism: Chenopodium quinoa
Source: MapMan bin assignment (MapMan store resource 546)

Regulatory protein (1):
aur62007267-ra

Regulatory protein (2):
aur62014859-ra, aur62031066-ra

Vacuole-mediated (26):
aur62030429-ra, aur62007467-ra, aur62013777-ra, aur62009189-ra, aur62028968-ra, aur62044530-ra, aur62010184-ra, aur62035166-ra, aur62020974-ra, aur62043463-ra, aur62010146-ra, aur62009187-ra, aur62039925-ra, aur62023379-ra, aur62043514-ra, aur62010470-ra, aur62043042-ra, aur62013141-ra, aur62025205-ra, aur62043049-ra, aur62031854-ra, aur62009201-ra, aur62022040-ra, aur62043048-ra, aur62043198-ra,
aur62043201-ra

Co-regulatory protein (1):
aur62028865-ra

Suppressor (2):
aur62007154-ra, aur62018857-ra

Suppressor (5):
aur62009539-ra, aur62041702-ra, aur62041704-ra, aur62000906-ra, aur62005069-ra

Regulatory protein (3):
aur62035781-ra, aur62027578-ra, aur62023445-ra

CPR5-CKI signalling pathway (2):
aur62003314-ra, aur62016269-ra

Regulatory protein (4):
aur62032177-ra, aur62036937-ra, aur62041253-ra, aur62042840-ra

Regulatory protein (4):
aur62039506-ra, aur62029713-ra, aur62036612-ra, aur62006379-ra

MapMan bin: Multi-process regulation > Programmed Cell Death (PCD) system
Identifier: 27.2
Parent bin: Multi-process regulation
Child terms with annotated genes: Multi-process regulation > Programmed Cell Death (PCD) system > regulatory protein (LSD/LOL) (1); Multi-process regulation > Programmed Cell Death (PCD) system > regulatory protein (NSL1) (2); Multi-process regulation > Programmed Cell Death (PCD) system > vacuole-mediated cell death (26); Multi-process regulation > Programmed Cell Death (PCD) system > co-regulatory protein (GILP) (1); Multi-process regulation > Programmed Cell Death (PCD) system > suppressor (BI-1) (2); Multi-process regulation > Programmed Cell Death (PCD) system > suppressor (BON) (5); Multi-process regulation > Programmed Cell Death (PCD) system > regulatory protein (PDCD5) (3); Multi-process regulation > Programmed Cell Death (PCD) system > CPR5-CKI signalling pathway (2); Multi-process regulation > Programmed Cell Death (PCD) system > regulatory protein (ILP) (4); Multi-process regulation > Programmed Cell Death (PCD) system > regulatory protein (CAD1) (4)
